Amoebiasis - Bos taurus (cow)
KEGG pathway bta05146
Organism: Bos taurus (cow) (Eukaryotes > Animals > Mammals > Artiodactyla)
The steps and any description are KEGG's general ones. This genome's genes are matched to them by orthology.
Class: Human Diseases > Infectious disease: parasitic

Entamoeba histolytica, an extracellular protozoan parasite is a human pathogen that invades the intestinal epithelium. Infection occurs on ingestion of contaminated water and food. The pathogenesis of amoebiasis begins with parasite attachment and disruption of the intestinal mucus layer, followed by apoptosis of host epithelial cells. Intestinal tissue destruction causes severe dysentery and ulcerations in amoebic colitis. Several amoebic proteins such as lectins, cysteine proteineases, and amoebapores are associated with the invasion process. The parasite can cause extraintestinal infection like amoebic liver abscess by evading immune response.

Interactions and regulation (reference wiring, genes placed by orthology):
  HSPB1 indirectly inhibits NFKB1/RELA.
  GNAQ group (GNAQ, GNA11, GNA14, GNA15) indirectly activates PLCB4 group (PLCB4, PLCB1, PLCB2, PLCB3).
  PLCB4 group activates PRKCA/PRKCB/PRKCG via Diacylglycerol.
  GNAS/GNAL indirectly activates ADCY1.
  IL1B activates IL1R1/IL1R2.
  IL1R1/IL1R2 indirectly activates NFKB1/RELA.
  The complex of CD14 + TLR2/TLR4 indirectly activates NFKB1/RELA.
  ITGB2/ITGAM activates PIK3R1 group (PIK3R1, PIK3R2, PIK3R3, PIK3R5, PIK3CA, PIK3CD, PIK3CB, PIK3CG).
  PIK3R1 group indirectly activates Hydrogen peroxide.
  PRDX1 inhibits Hydrogen peroxide.
  SERPINB6 group (SERPINB6, SERPINB10, SERPINB9, SERPINB4, 107131803 [SERPINB], 112445470 [SERPINB], 132342099 [SERPINB], 404051 [SERPINB], 511106 [SERPINB], 511695 [SERPINB], 519132 [SERPINB], 617406 [SERPINB], 786348 [SERPINB]) inhibits 505658 [CTSG]/509956 [CTSG].

Genes:
  PIK3CA (282306): phosphatidylinositol 4,5-bisphosphate 3-kinase catalytic subunit alpha isoform [K00922; EC 2.7.1.153]
  PIK3CD (504531): phosphatidylinositol 4,5-bisphosphate 3-kinase catalytic subunit delta isoform [K00922; EC 2.7.1.153]
  PIK3CB (517948): phosphatidylinositol 4,5-bisphosphate 3-kinase catalytic subunit beta isoform [K00922; EC 2.7.1.153]
  PIK3CG (530001): phosphatidylinositol 4,5-bisphosphate 3-kinase catalytic subunit gamma isoform [K00922; EC 2.7.1.153]
  505658: cathepsin G isoform X1 [K01319; EC 3.4.21.20]
  509956: cathepsin G [K01319; EC 3.4.21.20]
  ARG1 (513608): arginase-1 [K01476; EC 3.5.3.1]
  ARG2 (518752): arginase-2, mitochondrial precursor [K01476; EC 3.5.3.1]
  CASP3 (408016): caspase-3 [K02187; EC 3.4.22.56]
  NFKB1 (616115): nuclear factor NF-kappa-B p105 subunit [K02580]
  PIK3R1 (282307): phosphatidylinositol 3-kinase regulatory subunit alpha [K02649]
  PIK3R2 (282308): phosphatidylinositol 3-kinase regulatory subunit beta [K02649]
  PIK3R3 (286865): phosphatidylinositol 3-kinase regulatory subunit gamma [K02649]
  PIK3R5 (614838): phosphoinositide 3-kinase regulatory subunit 5 isoform X3 [K02649]
  PRKCA (282001): protein kinase C alpha type [K02677; EC 2.7.11.13]
  TNF (280943): tumor necrosis factor [K03156]
  C8A (527391): complement component C8 alpha chain precursor [K03997]
  C8B (513217): complement component C8 beta chain precursor [K03998]
  C8G (517356): complement component C8 gamma chain precursor [K03999]
  C9 (526766): complement component 9 [K04000]
  PRKACA (282322): cAMP-dependent protein kinase catalytic subunit alpha [K04345; EC 2.7.11.11]
  PRKACB (282323): cAMP-dependent protein kinase catalytic subunit beta [K04345; EC 2.7.11.11]
  PRKX (505773): protein kinase, X-linked [K04345; EC 2.7.11.11]
  IL1R1 (515640): interleukin-1 receptor type 1 precursor [K04386]
  IL1R2 (515700): interleukin-1 receptor type 2 precursor [K04387]
  CD14 (281048): monocyte differentiation antigen CD14 precursor [K04391]
  HSPB1 (516099): heat shock protein beta-1 [K04455]
  IL1B (281251): interleukin-1 beta precursor [K04519]
  GNAS (281793): SCG6 (secretogranin VI) isoform SCG6 precursor [K04632]
  GNAL (100124520): guanine nucleotide-binding protein G(olf) subunit alpha [K04633]
  GNAQ (536654): guanine nucleotide-binding protein G(q) subunit alpha [K04634]
  GNA11 (281788): guanine nucleotide-binding protein subunit alpha-11 [K04635]
  GNA14 (281789): guanine nucleotide-binding protein subunit alpha-14 [K04636]
  GNA15 (532029): guanine nucleotide-binding protein subunit alpha-15 [K04637]
  IFNG (281237): interferon gamma precursor [K04687]
  RELA (508233): transcription factor p65 [K04735]
  IL6 (280826): interleukin-6 precursor [K05405]
  IL12A (281856): interleukin-12 subunit alpha precursor [K05406]
  IL12B (281857): interleukin-12 subunit beta precursor [K05425]
  CSF2 (281095): granulocyte-macrophage colony-stimulating factor precursor [K05427]
  IL10 (281246): interleukin-10 precursor [K05443]
  GRO1 (281212): growth-regulated protein homolog alpha precursor [K05505]
  CXCL2 (281214): growth-regulated protein homolog gamma precursor [K05505]
  CXCL3 (613667): chemokine (C-X-C motif) ligand 3 precursor [K05505]
  LAMC1 (532572): laminin subunit gamma-1 precursor [K05635]
  LAMB1 (520030): laminin subunit beta-1 precursor [K05636]
  LAMA2 (100138434): laminin subunit alpha-2 [K05637]
  LAMA1 (506387): laminin subunit alpha-1 isoform X1 [K05637]
  ACTN4 (522269): alpha-actinin-4 [K05699]
  ACTN1 (524770): alpha-actinin-1 [K05699]
  VCL (783645): vinculin [K05700]
  FN1 (280794): fibronectin precursor [K05717]
  PTK2 (506270): PTK2 protein tyrosine kinase 2 [K05725; EC 2.7.10.2]
  PLCB4 (281985): 1-phosphatidylinositol 4,5-bisphosphate phosphodiesterase beta-4 [K05858; EC 3.1.4.11]
  PLCB1 (287026): 1-phosphatidylinositol 4,5-bisphosphate phosphodiesterase beta-1 [K05858; EC 3.1.4.11]
  PLCB2 (508888): 1-phosphatidylinositol 4,5-bisphosphate phosphodiesterase beta-2 [K05858; EC 3.1.4.11]
  PLCB3 (515669): 1-phosphatidylinositol 4,5-bisphosphate phosphodiesterase beta-3 [K05858; EC 3.1.4.11]
  COL1A1 (282187): collagen alpha-1(I) chain precursor [K06236]
  COL1A2 (282188): collagen alpha-2(I) chain precursor [K06236]
  COL4A1 (282191): collagen alpha-1(IV) chain precursor [K06237]
  COL4A3 (317711): collagen alpha-3(IV) chain precursor [K06237]
  COL4A4 (407107): collagen alpha-4(IV) chain isoform X1 [K06237]
  COL4A2 (508632): collagen alpha-2(IV) chain isoform X1 [K06237]
  COL4A5 (511602): collagen alpha-5(IV) chain [K06237]
  COL4A6 (523526): collagen alpha-6(IV) chain isoform X3 [K06237]
  LAMA3 (100336873): laminin subunit alpha-3 isoform X4 [K06240]
  LAMA5 (506751): laminin subunit alpha-5 [K06240]
  LAMA4 (529670): laminin subunit alpha-4 precursor [K06241]
  LAMB2 (520167): laminin subunit beta-2 precursor [K06243]
  530599: laminin, beta 2 [K06243]
  LAMB3 (529939): laminin subunit beta-3 precursor [K06244]
  LAMC2 (511043): laminin subunit gamma-2 isoform X1 [K06246]
  LAMC3 (518914): laminin subunit gamma-3 [K06247]
  507767: LOW QUALITY PROTEIN: T-cell surface glycoprotein CD1b-1-like [K06448]
  CD1B (509004): CD1b molecule precursor [K06448]
  509005: LOW QUALITY PROTEIN: T-cell surface glycoprotein CD1b-2 [K06448]
  CD1E (510832): T-cell surface glycoprotein CD1e, membrane-associated precursor [K06448]
  512286: antigen-presenting glycoprotein CD1d [K06448]
  515418: T-cell surface glycoprotein CD1a precursor [K06448]
  CD1D (516046): CD1D antigen, d polypeptide [K06448]
  CD1B5 (521663): CD1b molecule-like precursor [K06448]
  CD1A (781011): T-cell surface glycoprotein CD1a isoform 1 precursor [K06448]
  781726: T-cell surface glycoprotein CD1b-2 isoform X2 [K06448]
  782367: antigen-presenting glycoprotein CD1d isoform X1 [K06448]
  788175: antigen-presenting glycoprotein CD1d [K06448]
  ITGAM (407124): integrin alpha-M precursor [K06461]
  ITGB2 (281877): integrin beta-2 precursor [K06464]
  100300716: immunoglobulin heavy variable 4-38-2 [K06856]
  100300806: immunoglobulin heavy variable 4-59 isoform X1 [K06856]
  104968484: immunoglobulin heavy variable 4-59 [K06856]
  524810: IgM precursor [K06856]
  RAB5A (539764): ras-related protein Rab-5A [K07887]
  RAB5B (539150): ras-related protein Rab-5B [K07888]
  RAB5C (613749): ras-related protein Rab-5C [K07889]
  RAB7A (509970): ras-related protein Rab-7a [K07897; EC 3.6.5.2]
  RAB7B (538050): ras-related protein Rab-7b [K07898]
  ADCY1 (281601): adenylate cyclase type 1 [K08041; EC 4.6.1.1]
  CXCL8 (280828): interleukin-8 precursor [K10030]
  TLR2 (281534): toll-like receptor 2 precursor [K10159]
  TLR4 (281536): toll-like receptor 4 precursor [K10160]
  MUC2 (789571): LOW QUALITY PROTEIN: mucin-2 [K10955]
  NOS2 (282876): nitric oxide synthase, inducible [K13241; EC 1.14.13.39]
  PRDX1 (281997): peroxiredoxin-1 [K13279; EC 1.11.1.24]
  TGFB1 (282089): transforming growth factor beta-1 proprotein precursor [K13375]
  TGFB2 (534069): transforming growth factor beta-2 proprotein precursor [K13376]
  TGFB3 (538957): transforming growth factor beta-3 proprotein [K13377]
  107131803: serpin B3 [K13963]
  112445470: serpin B3 [K13963]
  132342099: serpin B6-like [K13963]
  SERPINB6 (286854): serpin B6 [K13963]
  404051: serpin B6 isoform X1 [K13963]
  SERPINB10 (510205): serpin B10 [K13963]
  511106: serpin peptidase inhibitor, clade B like [K13963]
  511695: serpin B4 [K13963]
  519132: serpin B3 [K13963]
  SERPINB9 (524513): serpin B9 [K13963]
  617406: serpin B6 [K13963]
  SERPINB4 (618956): serpin B4 [K13963]
  786348: serpin B4 [K13963]
  PRKCB (282325): protein kinase C beta type [K19662; EC 2.7.11.13]
  PRKCG (282002): protein kinase C gamma type [K19663; EC 2.7.11.13]
  COL3A1 (510833): collagen type III alpha [K19720]
